Glycine cleavage in Bacillus selenitireducens MLS10

Genome GCF_000093085.1 (Bacilli); 5 of 5 orthologous groups present.

- GcvP1, Glycine cleavage system protein P (pyridoxal-binding), N-terminal domain (COG0403; EC 1.4.4.2): BSEL_RS11640 (WP_013173211.1, 449 aa)
  N(6)-[(R)-lipoyl]-L-lysyl-[glycine-cleavage complex H protein] + glycine + H(+) = N(6)-[(R)-S(8)-aminomethyldihydrolipoyl]-L-lysyl-[glycine-cleavage complex H protein] + CO2
- GcvP2, Glycine cleavage system protein P (pyridoxal-binding), C-terminal domain (COG1003; EC 1.4.4.2): BSEL_RS11635 (WP_013173210.1, 487 aa)
  N(6)-[(R)-lipoyl]-L-lysyl-[glycine-cleavage complex H protein] + glycine + H(+) = N(6)-[(R)-S(8)-aminomethyldihydrolipoyl]-L-lysyl-[glycine-cleavage complex H protein] + CO2
- GcvT, Glycine cleavage system protein T (aminomethyltransferase) (COG0404; EC 2.1.2.10): BSEL_RS11645 (WP_013173212.1, 364 aa)
  N(6)-[(R)-S(8)-aminomethyldihydrolipoyl]-L-lysyl-[protein] + (6S)-5,6,7,8-tetrahydrofolate = N(6)-[(R)-dihydrolipoyl]-L-lysyl-[protein] + (6R)-5,10-methylene-5,6,7,8-tetrahydrofolate + NH4(+)
- GcvH, Glycine cleavage system protein H (lipoate-binding) (COG0509): BSEL_RS05890 (WP_013172085.1, 128 aa)
- Lpd, Dihydrolipoyl dehydrogenase (COG1249; EC 1.8.1.4): BSEL_RS02470 (WP_013171434.1, 476 aa), BSEL_RS08265 (WP_013172539.1, 469 aa), BSEL_RS11475 (WP_013173180.1, 475 aa), BSEL_RS15730 (WP_013173994.1, 443 aa)
  N(6)-[(R)-dihydrolipoyl]-L-lysyl-[protein] + NAD(+) = N(6)-[(R)-lipoyl]-L-lysyl-[protein] + NADH + H(+)
